MapMan bin: Protein biosynthesis > ribosome biogenesis > small ribosomal subunit (SSU) > SSU processome > pre-40S ribosomal subunit nuclear assembly > UtpA module > assembly factor (SWA1)
Species: Durio zibethinus
Database: MapMan bin assignment (PLAZA 5.0)
Identifier: 17.1.3.2.1.2.3
Parent bin: Protein biosynthesis > ribosome biogenesis > small ribosomal subunit (SSU) > SSU processome > pre-40S ribosomal subunit nuclear assembly > UtpA module

Genes assigned to this bin (1):
- Duzib211G0556
